EMBL GEMs Sanguibacter gelidistatuariae ISLP 3: Arginine and proline metabolism
Organism: Sanguibacter gelidistatuariae ISLP 3
23 reactions and 20 genes.
The model file names no subsystems; reactions are grouped by the subsystem or pathway that their identifiers have in BiGG, VMH, KEGG or MetaCyc, so a group may be only a fragment of its pathway.

- N2-Acetyl-L-ornithine + H2O => Acetate + Ornithine in the cytosol. Acetylornithine deacetylase (EC 3.5.1.16), encoded by WP_093184760.1.
- Carbamoyl phosphate + Ornithine <=> L-Citrulline + H+ + Phosphate in the cytosol. Ornithine carbamoyltransferase (EC 2.1.3.3), encoded by WP_093183251.1.
- L-Aspartate + ATP + L-Citrulline => AMP + N(omega)-(L-Arginino)succinate + H+ + Diphosphate in the cytosol. Argininosuccinate synthase (EC 6.3.4.5), encoded by WP_093183253.1.
- N(omega)-(L-Arginino)succinate <=> L-Arginine + Fumarate in the cytosol. Argininosuccinate lyase (EC 4.3.2.1), encoded by WP_093183255.1.
- 2-Oxoglutarate + Ornithine => L-Glutamate + L-Glutamate 5-semialdehyde in the cytosol. Ornithine transaminase (EC 2.6.1.13), encoded by WP_093183539.1.
- L-Glutamate 5-semialdehyde => 1-Pyrroline-5-carboxylate + H+ + H2O in the cytosol. L-glutamate 5-semialdehyde dehydratase (spontaneous), spontaneous (no gene).
- 1-Pyrroline-5-carboxylate + 2 H2O + Nicotinamide adenine dinucleotide => L-Glutamate + H+ + Nicotinamide adenine dinucleotide - reduced in the cytosol. 1-pyrroline-5-carboxylate dehydrogenase (EC 1.5.1.12), encoded by WP_093181320.1.
- Acetyl-CoA + L-Glutamate => N-Acetyl-L-glutamate + Coenzyme A + H+ in the cytosol. N-acetylglutamate synthase (EC 2.3.1.1), encoded by WP_093183245.1 or WP_093185521.1.
- N-Acetyl-L-glutamate + ATP => N-Acetyl-L-glutamyl 5-phosphate + ADP in the cytosol. Acetylglutamate kinase (EC 2.7.2.8), encoded by WP_093183247.1.
- N-Acetyl-L-glutamate 5-semialdehyde + Nicotinamide adenine dinucleotide phosphate + Phosphate <=> N-Acetyl-L-glutamyl 5-phosphate + H+ + Nicotinamide adenine dinucleotide phosphate - reduced in the cytosol. N-acetyl-g-glutamyl-phosphate reductase (EC 1.2.1.38), encoded by WP_093183243.1.
- N2-Acetyl-L-ornithine + 2-Oxoglutarate <=> N-Acetyl-L-glutamate 5-semialdehyde + L-Glutamate in the cytosol. Acetylornithine transaminase (EC 2.6.1.11), encoded by WP_093183249.1.
- N-Acetyl-L-glutamate 5-semialdehyde + H2O => Acetate + L-Glutamate 5-semialdehyde in the cytosol. N-acetylornithine deacetylase, encoded by WP_093184760.1.
- ATP + L-Glutamate => ADP + L-Glutamate 5-phosphate in the cytosol. Glutamate 5-kinase (EC 2.7.2.11), encoded by WP_093186193.1.
- L-Glutamate 5-phosphate + H+ + Nicotinamide adenine dinucleotide phosphate - reduced => L-Glutamate 5-semialdehyde + Nicotinamide adenine dinucleotide phosphate + Phosphate in the cytosol. Glutamate-5-semialdehyde dehydrogenase (EC 1.2.1.41), encoded by WP_093186196.1.
- L-Glutamate 5-phosphate + H+ + Nicotinamide adenine dinucleotide - reduced => L-Glutamate 5-semialdehyde + Nicotinamide adenine dinucleotide + Phosphate in the cytosol. Glutamate 5 semialdehyde dehydrogenase (EC 1.2.1.41), encoded by WP_093186196.1.
- 1-Pyrroline-5-carboxylate + 2 H+ + Nicotinamide adenine dinucleotide phosphate - reduced => Nicotinamide adenine dinucleotide phosphate + L-Proline in the cytosol. Pyrroline-5-carboxylate reductase (EC 1.5.1.2), encoded by WP_093183027.1.
- Flavin adenine dinucleotide oxidized + L-Proline => 1-Pyrroline-5-carboxylate + Flavin adenine dinucleotide reduced + H+ in the cytosol. Proline dehydrogenase (EC 1.5.99.8), encoded by WP_093181320.1.
- 1-Pyrroline-5-carboxylate + 2 H+ + Nicotinamide adenine dinucleotide - reduced => Nicotinamide adenine dinucleotide + L-Proline in the cytosol. Pyrroline-5-carboxylate reductase(nadh) (EC 1.5.99.8), encoded by WP_093183027.1.
- H2O + L-Prolinylglycine => Glycine + L-Proline in the cytosol. Aminopeptidase (pro-gly), encoded by WP_093182698.1 or WP_093183867.1.
- 2 ATP + L-Glutamine + H2O + Bicarbonate => 2 ADP + Carbamoyl phosphate + L-Glutamate + 2 H+ + Phosphate in the cytosol. Carbamoyl-phosphate synthase (glutamine-hydrolysing) (EC 6.3.5.5), encoded by WP_093181892.1 or WP_093182554.1.
- 2-Oxoglutarate + Putrescine => 4-Aminobutanal + L-Glutamate in the cytosol. Putrescine Transaminase (EC 2.6.1.82), no gene assigned.
- H2O + Nicotinamide adenine dinucleotide + Succinic semialdehyde => 2 H+ + Nicotinamide adenine dinucleotide - reduced + Succinate in the cytosol. Succinate-semialdehyde dehydrogenase (NAD) (EC 1.2.1.24), encoded by WP_093183340.1.
- H2O + Nicotinamide adenine dinucleotide phosphate + Succinic semialdehyde => 2 H+ + Nicotinamide adenine dinucleotide phosphate - reduced + Succinate in the cytosol. Succinate-semialdehyde dehydrogenase (NADP) (EC 1.2.1.79), encoded by WP_093182617.1 or WP_093183340.1.

Genes: WP_093183247.1, WP_093183245.1, WP_093185521.1, WP_093184760.1, WP_093183249.1, WP_093183243.1, WP_093182698.1, WP_093183867.1, WP_093183255.1, WP_093183253.1, WP_093181892.1, WP_093182554.1, WP_093186196.1, WP_093186193.1, WP_093183251.1, WP_093183539.1, WP_093181320.1, WP_093183027.1, WP_093183340.1, WP_093182617.1